A KEGG organism pathway
Organism: Coraliomargarita akajimensis (Prokaryotes > Bacteria > Verrucomicrobiota > Coraliomargarita)
Genes are placed on KEGG's reference pathway by orthology. The organism may not use every step.

## Interactions and regulation (reference wiring, genes placed by orthology)
  Orthophosphate is linked to Caka_2102 [phoR] (relation type not given).
  Caka_2102 [phoR] activates Caka_2101 [phoB] by phosphorylation.
  Caka_2101 [phoB] induces expression of Caka_0924 [ALP].
  Caka_2170 [glnD] activates Caka_2563 [glnB]/Caka_2566 [glnB].
  Caka_2563 [glnB]/Caka_2566 [glnB] activates Caka_2403 [glnL].
  Nitrogen is linked to Caka_2403 [glnL] (relation type not given).
  Caka_1198 [rpoN] induces expression of Caka_2291 [pilA].
  The complex of Caka_0180 [pilJ] + Caka_0179 [chpA] activates Caka_0182 [pilH] by phosphorylation.
  Caka_0181 [cheW] activates Caka_0856 [cheY] by phosphorylation.

## Genes
  Caka_2102: histidine kinase [K07636; EC 2.7.13.3]
  Caka_2101: two component transcriptional regulator, winged helix family [K07657]
  Caka_0924: Alkaline phosphatase [K01077; EC 3.1.3.1]
  Caka_0432: Alkaline phosphatase D-related protein [K01113; EC 3.1.3.1]
  [EC:3.1.3.1]
  Caka_1930: phosphodiesterase/alkaline phosphatase D-like protein [K01113; EC 3.1.3.1]
  Caka_2642: phosphodiesterase I [K01113; EC 3.1.3.1]
  Caka_0774: ABC-type phosphate transport system periplasmic component-like protein [K02040]
  Caka_2255: phosphate binding protein [K02040]
  Caka_2257: phosphate binding protein [K02040]
  Caka_0888: peptidase S1 and S6 chymotrypsin/Hap [K04771; EC 3.4.21.107]
  Caka_1316: peptidase S1 and S6 chymotrypsin/Hap [K04771; EC 3.4.21.107]
  Caka_1579: protease Do [K04771; EC 3.4.21.107]
  Caka_1846: PDZ/DHR/GLGF domain protein [K04771; EC 3.4.21.107]
  Caka_0659: cytochrome oxidase assembly [K02259; EC 1.17.99.9]
  Caka_0001: chromosomal replication initiator protein DnaA [K02313]
  Caka_2401: multi-sensor signal transduction histidine kinase [K13533; EC 2.7.13.3]
  Caka_0095: HpcH/HpaI aldolase [K01644; EC 4.1.3.34]
  Caka_2530: major facilitator superfamily MFS_1 [K08177]
  Caka_1431: integral membrane sensor signal transduction histidine kinase [K07678; EC 2.7.13.3]
  Caka_1354: fatty acid desaturase [K10255; EC 1.14.19.23, 1.14.19.45]
  Caka_2170: UTP-GlnB uridylyltransferase, GlnD [K00990; EC 2.7.7.59]
  Caka_2563: nitrogen regulatory protein P-II [K04751]
  Caka_2566: nitrogen regulatory protein P-II [K04751]
  Caka_2403: integral membrane sensor signal transduction histidine kinase [K07708; EC 2.7.13.3]
  Caka_2072: glutamine synthetase, type III [K01915; EC 6.3.1.2]
  Caka_2744: Glutamate--ammonia ligase [K01915; EC 6.3.1.2]
  Caka_2829: transcriptional regulator, NifA subfamily, Fis Family [K02584]
  Caka_1198: RNA polymerase, sigma 54 subunit, RpoN [K03092]
  Caka_2291: type IV pilus biogenesis protein [K02650]
  Caka_0181: CheW protein [K03408]
  Caka_0856: response regulator receiver protein [K03413]
  Caka_0180: methyl-accepting chemotaxis sensory transducer [K02660]
  Caka_0179: CheA signal transduction histidine kinase [K06596]
  Caka_0182: response regulator receiver protein [K02658]
  Caka_0452: TRAP dicarboxylate transporter, DctP subunit [K11688]
  Caka_0817: TRAP dicarboxylate transporter, DctP subunit [K11688]
  Caka_0453: Tripartite ATP-independent periplasmic transporter DctQ component [K11689]
  Caka_0818: Tripartite ATP-independent periplasmic transporter DctQ component [K11689]
  Caka_0454: TRAP dicarboxylate transporter, DctM subunit [K11690]
  Caka_0819: TRAP dicarboxylate transporter, DctM subunit [K11690]
  Caka_2989: Glutaminase [K01425; EC 3.5.1.2]
  Caka_0644: PKD domain containing protein [K08738]
  Caka_0025: Cytochrome-c oxidase [K00404; EC 7.1.1.9]
  Caka_0026: cytochrome [K00405]

The pathway described above: Two-component system - Coraliomargarita akajimensis
KEGG pathway caa02020
Class: Environmental Information Processing > Signal transduction
